Organism: Solanum lycopersicum
Source: MapMan bin assignment (PLAZA 5.0)

Genes assigned to this bin (2):
- LOC101261230 (protein VAC14 homolog)
- LOC101265122 (protein VAC14 homolog)

MapMan bin: Multi-process regulation > phosphatidylinositol and inositol phosphate system > biosynthesis > phosphatidylinositol kinase activities > phosphatidylinositol 3,5-bisphosphate biosynthesis scaffold protein (VAC14)
Identifier: 27.5.1.4.5
Parent bin: Multi-process regulation > phosphatidylinositol and inositol phosphate system > biosynthesis > phosphatidylinositol kinase activities
